Organism: Fusarium albosuccineum. Proteins placed by automatic annotation (unreviewed entries).

Member: pyridoxal 5'-phosphate synthase (glutamine hydrolyzing) (EC 4.3.3.6). Genes: FALBO_3640 (A0A8H4LJT4)
  aldehydo-D-ribose 5-phosphate + D-glyceraldehyde 3-phosphate + L-glutamine = pyridoxal 5'-phosphate + L-glutamate + phosphate + 3 H2O + H(+) [RHEA:31507]

Pathway: pyridoxal 5'-phosphate biosynthesis (cofactor biosynthesis) in Fusarium albosuccineum.
